# Vesicle trafficking > post-Golgi trafficking > vesicle tethering > RAB-GTPase membrane association > RAB-GTPase GDP-dissociation inhibitor (RAB-GDI)

Organism: Lupinus albus
Source: MapMan bin assignment (PLAZA 5.0)

Genes assigned to this bin (9):
Lalb_Chr02g0160131, Lalb_Chr05g0216331, Lalb_Chr07g0185861, Lalb_Chr09g0326001, Lalb_Chr09g0326901, Lalb_Chr13g0295601, Lalb_Chr16g0381671, Lalb_Chr16g0382881, Lalb_Chr16g0382891

Identifier: 22.3.4.4.2
Parent bin: Vesicle trafficking > post-Golgi trafficking > vesicle tethering > RAB-GTPase membrane association
